Galactose metabolism - Blautia sp. SC05B48
KEGG pathway blab00052
Organism: Blautia sp. SC05B48 (Prokaryotes > Bacteria > Clostridia > Blautia)
Genes are placed on KEGG's reference pathway by orthology. The organism may not use every step.
Class: Metabolism > Carbohydrate metabolism

[Galactose degradation, Leloir pathway, galactose => alpha-D-glucose-1P (module M00632, complete in this genome)]
Step 1: D-Galactose <=> alpha-D-Galactose (R10619, EC 5.1.3.3). Catalysed by aldose 1-epimerase: EYS05_16890.
Step 2: alpha-D-Galactose => alpha-D-Galactose 1-phosphate. ATP + alpha-D-Galactose <=> ADP + alpha-D-Galactose 1-phosphate (R01092, EC 2.7.1.6). Catalysed by galactokinase: EYS05_03340.
Step 3: alpha-D-Galactose 1-phosphate + UDP-glucose <=> UDP-alpha-D-galactose + D-Glucose 1-phosphate. UDP-glucose + alpha-D-Galactose 1-phosphate <=> D-Glucose 1-phosphate + UDP-alpha-D-galactose (R00955, EC 2.7.7.12). Catalysed by UDPglucose--hexose-1-phosphate uridylyltransferase: galT (EYS05_03820).
Step 4: UDP-alpha-D-galactose <=> UDP-glucose. UDP-glucose <=> UDP-alpha-D-galactose (R00291, EC 5.1.3.2). Catalysed by UDP-glucose 4-epimerase: galE (EYS05_02430).

[Further reactions]
- UDP-alpha-D-galactose <=> UDP-alpha-D-galactofuranose (R00505, EC 5.4.99.9). Catalysed by UDP-galactopyranose mutase: glf (EYS05_02315), glf (EYS05_02365).
- D-Tagatose 6-phosphate <=> D-Tagatose 1,6-bisphosphate. D-Tagatose 6-phosphate + ATP <=> D-Tagatose 1,6-bisphosphate + ADP (R03236, EC 2.7.1.11, 2.7.1.144). Catalysed by 6-phosphofructokinase 1: pfkA (EYS05_06280); tagatose 6-phosphate kinase: pfkB (EYS05_02275); ATP-dependent phosphofructokinase / diphosphate-dependent phosphofructokinase: EYS05_01375, EYS05_03680.
- D-Tagatose 1,6-bisphosphate <=> Glycerone phosphate + D-Glyceraldehyde 3-phosphate (R01069, EC 4.1.2.40). Catalysed by tagatose 1,6-diphosphate aldolase GatY/KbaY: EYS05_02295.
- D-Tagatose 6-phosphate <=> D-Tagatose 1,6-bisphosphate. CTP + D-Tagatose 6-phosphate <=> CDP + D-Tagatose 1,6-bisphosphate (R03237, EC 2.7.1.11). Catalysed by 6-phosphofructokinase 1: pfkA.
- D-Tagatose 6-phosphate <=> D-Tagatose 1,6-bisphosphate. UTP + D-Tagatose 6-phosphate <=> UDP + D-Tagatose 1,6-bisphosphate (R03238, EC 2.7.1.11). Catalysed by 6-phosphofructokinase 1: pfkA.
- D-Tagatose 6-phosphate <=> D-Tagatose 1,6-bisphosphate. ITP + D-Tagatose 6-phosphate <=> IDP + D-Tagatose 1,6-bisphosphate (R03239, EC 2.7.1.11). Catalysed by 6-phosphofructokinase 1: pfkA.
- D-Galactose <=> D-Tagatose (R13545, EC 5.3.1.4). Catalysed by L-arabinose isomerase: EYS05_02225, araA (EYS05_09695).
- Lactose => alpha-D-Glucose + D-Galactose. Lactose + H2O <=> alpha-D-Glucose + D-Galactose (R01678, EC 3.2.1.23). Catalysed by beta-galactosidase: EYS05_09395, EYS05_11285.
- alpha-D-Glucose <=> alpha-D-Glucose 6-phosphate. ATP + alpha-D-Glucose <=> ADP + alpha-D-Glucose 6-phosphate (R01786, EC 2.7.1.2). Catalysed by glucokinase: EYS05_10340.
- Galactan => D-Galactose. Galactan + H2O <=> D-Galactose + Galactan (R01105, EC 3.2.1.23). Catalysed by beta-galactosidase: EYS05_09395, EYS05_11285; beta-galactosidase: EYS05_07530, EYS05_12370.
- alpha-D-Galactosyl-(1->3)-1D-myo-inositol <=> D-Galactose + myo-Inositol. alpha-D-Galactosyl-(1->3)-1D-myo-inositol + H2O <=> myo-Inositol + D-Galactose (R01194, EC 3.2.1.22). Catalysed by alpha-galactosidase: EYS05_09685; alpha-galactosidase: EYS05_00305, EYS05_02755, EYS05_04305, EYS05_09675.
- Raffinose => Sucrose. Raffinose + H2O <=> D-Galactose + Sucrose (R01103, EC 3.2.1.22). Catalysed by alpha-galactosidase: EYS05_09685; alpha-galactosidase: EYS05_00305, EYS05_02755, EYS05_04305, EYS05_09675.
- Sucrose => D-Glucose + D-Fructose. Sucrose + H2O <=> D-Fructose + D-Glucose (R00801, EC 3.2.1.10, 3.2.1.20, 3.2.1.26). Catalysed by oligo-1,6-glucosidase: EYS05_04715, EYS05_14195, EYS05_16305; alpha-glucosidase: EYS05_11625, EYS05_16300; beta-fructofuranosidase: EYS05_05210, EYS05_06365.
- Raffinose => Melibiose. Raffinose + H2O <=> Melibiose + D-Fructose (R02410, EC 3.2.1.26). Catalysed by beta-fructofuranosidase: EYS05_05210, EYS05_06365.
- Melibiose => D-Galactose + D-Glucose. Melibiose + H2O <=> D-Galactose + D-Glucose (R01101, EC 3.2.1.22). Catalysed by alpha-galactosidase: EYS05_09685; alpha-galactosidase: EYS05_00305, EYS05_02755, EYS05_04305, EYS05_09675.
- Stachyose => D-Galactose + Raffinose. Stachyose + H2O <=> Raffinose + D-Galactose (R03634, EC 3.2.1.22). Catalysed by alpha-galactosidase: EYS05_09685; alpha-galactosidase: EYS05_00305, EYS05_02755, EYS05_04305, EYS05_09675.
- Stachyose => D-Gal alpha 1->6D-Gal alpha 1->6D-Glucose. Stachyose + H2O <=> D-Gal alpha 1->6D-Gal alpha 1->6D-Glucose + D-Fructose (R03635, EC 3.2.1.26). Catalysed by beta-fructofuranosidase: EYS05_05210, EYS05_06365.
- D-Gal alpha 1->6D-Gal alpha 1->6D-Glucose => Melibiose + D-Galactose. D-Gal alpha 1->6D-Gal alpha 1->6D-Glucose + H2O <=> D-Galactose + Melibiose (R05549, EC 3.2.1.22). Catalysed by alpha-galactosidase: EYS05_09685; alpha-galactosidase: EYS05_00305, EYS05_02755, EYS05_04305, EYS05_09675.
- D-Glucose 1-phosphate <=> alpha-D-Glucose 6-phosphate (R00959, EC 5.4.2.2). Catalysed by phosphoglucomutase: EYS05_11580.
- 3-beta-D-Galactosyl-sn-glycerol <=> Glycerol + D-Galactose. 3-beta-D-Galactosyl-sn-glycerol + H2O <=> D-Galactose + Glycerol (R01104, EC 3.2.1.22). Catalysed by alpha-galactosidase: EYS05_09685; alpha-galactosidase: EYS05_00305, EYS05_02755, EYS05_04305, EYS05_09675.
- Epimelibiose <=> D-Mannose + D-Galactose. Epimelibiose + H2O <=> D-Mannose + D-Galactose (R01329, EC 3.2.1.22). Catalysed by alpha-galactosidase: EYS05_09685; alpha-galactosidase: EYS05_00305, EYS05_02755, EYS05_04305, EYS05_09675.
- Melibiitol <=> D-Sorbitol + D-Galactose. Melibiitol + H2O <=> D-Sorbitol + D-Galactose (R02926, EC 3.2.1.22). Catalysed by alpha-galactosidase: EYS05_09685; alpha-galactosidase: EYS05_00305, EYS05_02755, EYS05_04305, EYS05_09675.

[Modules complete in this genome]
- Galactose degradation, Leloir pathway, galactose => alpha-D-glucose-1P (M00632)
- UDP-Gal biosynthesis, Gal => UDP-Gal (M00554)
- UDP-Galf biosynthesis, UDP-Glc => UDP-Galf (M01004)
